Protein neddylation in Tricholaema leucomelas

Class: Protein modification. Proteins placed by automatic annotation (unreviewed entries).

Other members. Genes: Nae1 (TRILEU_R03754, A0A852IAN1), Uba3 (TRILEU_R02485, A0A852J951)
